Organism: Coprobacter fastidiosus NSB1 = JCM 33896. Proteins placed by automatic annotation (unreviewed entries).

Member. Genes: BC742_0044 (A0A495WHI9)
  C-terminal L-cysteinyl-[HypE protein] + carbamoyl phosphate + ATP + H2O = C-terminal S-carboxamide-L-cysteinyl-[HypE protein] + AMP + phosphate + diphosphate + H(+) [RHEA:55636]

Pathway: [NiFe] hydrogenase maturation (protein modification) in Coprobacter fastidiosus NSB1 = JCM 33896.
